Organism: Lysobacter daejeonensis GH1-9. Proteins placed by automatic annotation (unreviewed entries).

Sub-pathway: dimethylallyl diphosphate from (2E)-4-hydroxy-3-methylbutenyl diphosphate
Step 1 of 1: 4-hydroxy-3-methylbut-2-enyl diphosphate reductase (EC 1.17.7.4). Genes: ispH (N800_11005, A0A0A0F0L2)
  dimethylallyl diphosphate + 2 oxidized [2Fe-2S]-[ferredoxin] + H2O = (2E)-4-hydroxy-3-methylbut-2-enyl diphosphate + 2 reduced [2Fe-2S]-[ferredoxin] + 2 H(+) [RHEA:24825]
  isopentenyl diphosphate + 2 oxidized [2Fe-2S]-[ferredoxin] + H2O = (2E)-4-hydroxy-3-methylbut-2-enyl diphosphate + 2 reduced [2Fe-2S]-[ferredoxin] + 2 H(+) [RHEA:24488]

Pathway: dimethylallyl diphosphate biosynthesis (isoprenoid biosynthesis) in Lysobacter daejeonensis GH1-9.
